Organism: Faecalibacter rhinopitheci. Proteins placed by automatic annotation (unreviewed entries).

Sub-pathway: CDP-diacylglycerol from sn-glycerol 3-phosphate
Step 3 of 3: phosphatidate cytidylyltransferase (EC 2.7.7.41). Genes: IM532_03885 (A0A8J7FNY4)
  a 1,2-diacyl-sn-glycero-3-phosphate + CTP + H(+) = a CDP-1,2-diacyl-sn-glycerol + diphosphate [RHEA:16229]

Pathway: CDP-diacylglycerol biosynthesis (phospholipid metabolism) in Faecalibacter rhinopitheci.
